DTTP biosynthesis in Bordetella trematum

Class: Pyrimidine metabolism. Proteins placed by automatic annotation (unreviewed entries).

Member: thymidylate synthase (EC 2.1.1.45). Genes: thyA (SAMEA3906487_01796, A0A157QM89)
  dUMP + (6R)-5,10-methylene-5,6,7,8-tetrahydrofolate = 7,8-dihydrofolate + dTMP [RHEA:12104]
